Staphyloxanthin biosynthesis in Algoriphagus machipongonensis

Class: Carotenoid biosynthesis. Proteins placed by automatic annotation (unreviewed entries).

Other members. Genes: ALPR1_00915 (A3HUD6)
